Dimethylallyl diphosphate biosynthesis in Octadecabacter antarcticus 307

Class: Isoprenoid biosynthesis. Proteins placed by automatic annotation (unreviewed entries).

Sub-pathway: dimethylallyl diphosphate from (2E)-4-hydroxy-3-methylbutenyl diphosphate
Step 1 of 1: 4-hydroxy-3-methylbut-2-enyl diphosphate reductase (EC 1.17.7.4). Genes: ispH (OAN307_c02900, M9R0B5)
  dimethylallyl diphosphate + 2 oxidized [2Fe-2S]-[ferredoxin] + H2O = (2E)-4-hydroxy-3-methylbut-2-enyl diphosphate + 2 reduced [2Fe-2S]-[ferredoxin] + 2 H(+) [RHEA:24825]
  isopentenyl diphosphate + 2 oxidized [2Fe-2S]-[ferredoxin] + H2O = (2E)-4-hydroxy-3-methylbut-2-enyl diphosphate + 2 reduced [2Fe-2S]-[ferredoxin] + 2 H(+) [RHEA:24488]

Sub-pathway: dimethylallyl diphosphate from isopentenyl diphosphate
Step 1 of 1: isopentenyl-diphosphate Delta-isomerase (EC 5.3.3.2). Genes: idi (OAN307_c48350, M9RK16)
  isopentenyl diphosphate = dimethylallyl diphosphate [RHEA:23284]
